Organism: Hordeum vulgare
Source: MapMan bin assignment (PLAZA 5.0)

Inositol synthase (2):
Horvu_MOREX_1H01G468300, Horvu_MOREX_3H01G525900

Inositol glucuronosyltransferase (2):
Horvu_MOREX_2H01G541800, Horvu_MOREX_6H01G346300

Mannosyltransferase (1):
Horvu_MOREX_7H01G573400

N-acetylglucosamine transferase (2):
Horvu_MOREX_1H01G515600, Horvu_MOREX_4H01G026500

MapMan bin: Lipid metabolism > sphingolipid biosynthesis > glycosylinositol phosphorylceramide (GIPC) biosynthesis
Identifier: 5.4.14
Parent bin: Lipid metabolism > sphingolipid biosynthesis
Child terms with annotated genes: Lipid metabolism > sphingolipid biosynthesis > glycosylinositol phosphorylceramide (GIPC) biosynthesis > inositol phosphorylceramide synthase (IPCS) (2); Lipid metabolism > sphingolipid biosynthesis > glycosylinositol phosphorylceramide (GIPC) biosynthesis > inositol phosphorylceramide glucuronosyltransferase (IPUT1) (2); Lipid metabolism > sphingolipid biosynthesis > glycosylinositol phosphorylceramide (GIPC) biosynthesis > GIPC mannosyltransferase (GMT1) (1); Lipid metabolism > sphingolipid biosynthesis > glycosylinositol phosphorylceramide (GIPC) biosynthesis > GIPC N-acetylglucosamine transferase (GINT1) (2)
